Signaling by BMP

Organism: Mus musculus
Source: Reactome R-MMU-201451; GO: BMP signaling pathway (GO:0030509)

Inferred computationally, by protein orthology, from the curated human pathway; names of forms and residue numbers follow that pathway's proteins.

PMID: 7894484, 17942918, 28348038, 15569154, 8702914, 7644468, 15975920, 15883158, 10025408, 19762341, 9720756, 15671031, 9872992, 16604073, 10880444, 17472960, 22992590, 8006002, 17376778, 8640225

Part of: Signaling by TGFB family members

Steps, following the curated links (steps without a link are placed after those that make their inputs):

Reaction 1: Formation of a heteromeric BMP receptor complex
Equation: BMPRI dimer + BMPRII dimer => BMPRII:BMPRI
Takes place in: plasma membrane
Where:
  BMPRI dimer = complex of 2 Type I receptor
  Type I receptor = any of BMPR1A, BMPR1B
  BMPRII dimer = complex of 2 Type II receptor
  Type II receptor = any of Acvr2a, ACVR2B, BMPR2
  BMPRII:BMPRI = complex of BMPRI dimer, BMPRII dimer
PMID: 16672363, 10712517, 11714695
Leads to: step 2

Reaction 2: BMP2 binds to the receptor complex
Equation: BMPRII:BMPRI [plasma membrane] + BMP2 dimer [extracellular region] => BMP:BMPRII:BMPRI [plasma membrane]
Inhibited by: INHIBIN-A:TGFBR3:ACVR2A [plasma membrane]
Where:
  BMP2 dimer = complex of 2 BMP2
  BMP:BMPRII:BMPRI = complex of BMPRII:BMPRI, BMP2 dimer
  INHIBIN-A:TGFBR3:ACVR2A = complex of INHIBIN-A:TGFBR3, Acvr2a
  INHIBIN-A:TGFBR3 = complex of Tgfbr3, INHIBIN-A
  INHIBIN-A = complex of INHA, INHBA
PMID: 12493742, 7644468
Leads to: step 3

Reaction 3: Type II receptor phosphorylates type I receptor
Equation: 8 ATP [cytosol] + BMP:BMPRII:BMPRI [plasma membrane] => 8 ADP [cytosol] + BMP:BMPRII:p-4S-BMPRI [plasma membrane]
Catalyst: BMP:BMPRII:BMPRI [plasma membrane], activin receptor activity, type II (active unit: BMPR2) (EC 2.7.11.30)
Where:
  BMP:BMPRII:p-4S-BMPRI = complex of BMP2 dimer, p-4S-BMPRI dimer, BMPRII dimer
  p-4S-BMPRI dimer = complex of 2 p-4S-BMPRI
  p-4S-BMPRI = any of p-4S-BMPR1A (Bmpr1a), p-4S-BMPR1B (Bmpr1b)
  p-4S-BMPR1A (Bmpr1a): with O-phospho-L-serine at 215, O-phospho-L-serine at 216, O-phospho-L-serine at 218, O-phospho-L-serine at 220
  p-4S-BMPR1B (Bmpr1b): with 4 x O-phospho-L-serine
PMID: 7791754, 7644468
Leads to: step 12, step 4

Reaction 4: An anchoring protein, Endofin, recruits R-Smad1/5/8
Equation: SMAD1/5/8 [cytosol] + Zfyve16 [early endosome membrane] + BMP:BMPRII:p-4S-BMPRI [plasma membrane] => BMP:p-BMPR:Endofin:SMAD1/5/8 [early endosome membrane]
Where:
  SMAD1/5/8 = any of SMAD1, SMAD5, SMAD9
  BMP:p-BMPR:Endofin:SMAD1/5/8 = complex of SMAD1/5/8, Zfyve16, BMP:BMPRII:p-4S-BMPRI
PMID: 17356069
Leads to: step 5

Reaction 5: Activated type I receptor phosphorylates R-Smad1/5/8 directly
Equation: BMP:p-BMPR:Endofin:SMAD1/5/8 [early endosome membrane] + 2 ATP [cytosol] => BMP:p-BMPR:Endofin:p-2S-SMAD1/5/8 [early endosome membrane] + 2 ADP [cytosol]
Catalyst: BMP:p-BMPR:Endofin:SMAD1/5/8 [early endosome membrane], transmembrane receptor protein serine/threonine kinase activity (active unit: BMPR1A) (EC 2.7.11.30)
Where:
  BMP:p-BMPR:Endofin:p-2S-SMAD1/5/8 = complex of p-2S-SMAD1/5/8, BMP2 dimer, p-4S-BMPRI dimer, Zfyve16, BMPRII dimer
  p-2S-SMAD1/5/8 = any of p-S463,S465-SMAD1 (Smad1), p-S463,S465-SMAD5 (Smad5), p-S465,S467-SMAD9 (Smad9)
  p-S463,S465-SMAD1 (Smad1): with O-phospho-L-serine at 463, O-phospho-L-serine at 465
  p-S463,S465-SMAD5 (Smad5): with O-phospho-L-serine at 463, O-phospho-L-serine at 465
  p-S465,S467-SMAD9 (Smad9): with O-phospho-L-serine at 465, O-phospho-L-serine at 467
PMID: 9136927, 11100470, 8653785
Leads to: step 6

Reaction 6: Phospho-R-Smad1/5/8 dissociates from the receptor complex
Equation: BMP:p-BMPR:Endofin:p-2S-SMAD1/5/8 [early endosome membrane] => p-2S-SMAD1/5/8 [cytosol] + BMP:p-BMPR:Endofin [early endosome membrane]
Where:
  BMP:p-BMPR:Endofin = complex of BMP2 dimer, p-4S-BMPRI dimer, Zfyve16, BMPRII dimer
PMID: 15350224, 8980228, 9136927, 9346966, 17356069, 9311995, 8893010
Leads to: step 7, step 11

Reaction 7: Phospho-R-Smad1/5/8 forms a complex with Co-Smad
Equation: 2 p-2S-SMAD1/5/8 + SMAD4 => p-2S-SMAD1/5/8:SMAD4
Takes place in: cytosol
Where:
  p-2S-SMAD1/5/8:SMAD4 = complex of SMAD4, 2 p-2S-SMAD1/5/8
PMID: 15350224, 9670020, 11779505, 17272273, 9311995, 8893010
Leads to: step 8

Reaction 8: The phospho-R-Smad1/5/8:Co-Smad transfers to the nucleus
Equation: p-2S-SMAD1/5/8:SMAD4 [cytosol] => p-2S-SMAD1/5/8:SMAD4 [nucleoplasm]
PMID: 12592392, 11509558, 12821673
Leads to: step 10
Leads on, in another pathway, to: RUNX2 binds SMAD1 in the nucleus (in RUNX2 regulates bone development)

Reaction 9: SKI complexes with the Smad complex, suppressing BMP2 signalling
Equation: p-2S-SMAD1/5/8:SMAD4 + SKI => p-2S-SMAD1/5/8:SMAD4:SKI
Takes place in: nucleoplasm
Where:
  p-2S-SMAD1/5/8:SMAD4:SKI = complex of p-2S-SMAD1/5/8:SMAD4, SKI
PMID: 10535941, 11389444, 10485843, 10531062, 10549282, 11121043

Reaction 10: Ubiquitin-dependent degradation of the Smad complex terminates BMP2 signalling (degradation)
Equation: p-2S-SMAD1/5/8:SMAD4 => (degraded)
Takes place in: nucleoplasm
Catalyst: Nuclear ubiquitin ligase, ubiquitin-protein transferase activity
Where:
  Nuclear ubiquitin ligase = any of Ube2d1, UBE2D3
PMID: 11571290, 10587654, 10587642

Reaction 11: I-Smad competes with Co-Smad for R-Smad1/5/8
Equation: p-2S-SMAD1/5/8 + I-SMAD => I-SMAD:p-2S-SMAD1/5/8
Takes place in: cytosol
Where:
  I-SMAD = any of SMAD6, Smad7
  I-SMAD:p-2S-SMAD1/5/8 = complex of p-2S-SMAD1/5/8, I-SMAD
PMID: 9436979

Reaction 12: I-Smad binds to type I receptor, preventing Smad1/5/8 from being activated
Equation: I-SMAD:SMURF [cytosol] + BMP:BMPRII:p-4S-BMPRI [plasma membrane] => BMP:p-BMPR:I-SMAD:SMURF [plasma membrane]
Where:
  I-SMAD:SMURF = complex of SMURF, I-SMAD
  SMURF = any of Smurf2, SMURF1
  BMP:p-BMPR:I-SMAD:SMURF = complex of I-SMAD:SMURF, BMP:BMPRII:p-4S-BMPRI
PMID: 11278251, 12857866, 12151385

Reaction 13: I-Smad competes with R-Smad1/5/8 for type I receptor
Equation: I-SMAD [cytosol] + BMP:BMPRII:p-4S-BMPRI [plasma membrane] => BMP2:BMP type II receptor:Phospho-BMP type I receptor:I-SMAD [plasma membrane]
Where:
  BMP2:BMP type II receptor:Phospho-BMP type I receptor:I-SMAD = complex of I-SMAD, BMP:BMPRII:p-4S-BMPRI
PMID: 12519765, 12857866

Reaction 14: The ligand trap binds the ligand BMP2, blocking BMP signalling
Equation: Ligand Trap + BMP2 dimer => Ligand Trap:BMP2
Takes place in: extracellular region
Where:
  Ligand Trap = any of CER1, CHRDL1, FSTL1, GREM2, Nog
  Ligand Trap:BMP2 = complex of Ligand Trap, BMP2 dimer
PMID: 17029022

Reaction 15: AMHR2 binds AMH
Equation: AMH dimer [extracellular region] + AMHR2 dimer [plasma membrane] => AMH dimer:AMHR2 dimer [plasma membrane]
Where:
  AMH dimer = complex of 2 AMH
  AMHR2 dimer = complex of 2 AMHR2
  AMH dimer:AMHR2 dimer = complex of AMH dimer, AMHR2 dimer
PMID: 3754790, 14736929, 10854429, 10727997, 8119126, 8536608, 16687449, 9759503, 8469238, 11124800, 7997230, 11376112, 20861221, 14656478, 11376113, 12368913

Reaction 16: Ubiquitin-dependent degradation controls basal levels of R-Smad1/5/8 (degradation)
Equation: SMAD1/5/8 => (degraded)
Takes place in: cytosol
Catalyst: SMURF, ubiquitin protein ligase activity
PMID: 10458166, 11158580, 11016919

Reaction 17: ACVRL1 binds BMP9,BMP10
Equation: ACVRL1 [plasma membrane] + GDF2 dimer, BMP10 dimer [extracellular region] => ACVRL1:GDF2 dimer, BMP10 dimer [plasma membrane]
Where:
  GDF2 dimer, BMP10 dimer = any of GDF2 dimer, BMP10 dimer
  GDF2 dimer = complex of 2 GDF2
  BMP10 dimer = complex of 2 BMP10
  ACVRL1:GDF2 dimer, BMP10 dimer = complex of ACVRL1, GDF2 dimer, BMP10 dimer
PMID: 17311849, 26677222, 24559319, 22718755, 9759503, 17068149

Members (31): Acvr2a, Acvr2b, Acvrl1, Amh, Amhr2, Bmp10, Bmp2, Bmpr1a, Bmpr1b, Bmpr2, Cer1, Chrdl1, Fstl1, Gdf2, Grem2, Inha, Inhba, Nog, Ski, Smad1, Smad4, Smad5, Smad6, Smad7, Smad9, Smurf1, Smurf2, Tgfbr3, Ube2d1, Ube2d3, Zfyve16